# Cationic antimicrobial peptide (CAMP) resistance - Rhodococcoides fascians D188
KEGG pathway rfa01503
Organism: Rhodococcoides fascians D188 (Prokaryotes > Bacteria > Actinomycetota > Rhodococcoides)
The steps and any description are KEGG's general ones. This genome's genes are matched to them by orthology.
Class: Human Diseases > Drug resistance: antimicrobial

Interactions and regulation (reference wiring, genes placed by orthology)
  Key: -> activation, -| inhibition, => induced expression, =| repressed expression, --- binding, -+- dissociation, ..> indirect effect, -/- lost interaction, ... state change.
  lpxA -> KDO2-lipid A

Genes
  lytC_1 (A3L23_01809): N-acetylmuramoyl-L-alanine amidase LytC [K01448; EC 3.5.1.28]
  lytC_2 (A3L23_04795): N-acetylmuramoyl-L-alanine amidase LytC [K01448; EC 3.5.1.28]
  hhoB_2 (A3L23_03114): Putative serine protease HhoB [K04771; EC 3.4.21.107]
  ppiA (A3L23_01836): Peptidyl-prolyl cis-trans isomerase A [K03767; EC 5.2.1.8]
  lpxA (A3L23_02052): Acyl-[acyl-carrier-protein]--UDP-N-acetylglucosamine O-acyltransferase [K00677; EC 2.3.1.129]
  mprF (A3L23_04193): Phosphatidylglycerol lysyltransferase [K14205; EC 2.3.2.3]
